A KEGG organism pathway
Organism: Bifidobacterium choerinum (Prokaryotes > Bacteria > Actinomycetota > Bifidobacterium)
Projected from a reference pathway through KEGG orthologs, so not all of it need apply to this organism.

Reaction sequence 1 (genes listed for only part of it)
1) L-Aspartate => 4-Phospho-L-aspartate. Reaction R00480. No gene is listed for this step.
2) 4-Phospho-L-aspartate => L-Aspartate 4-semialdehyde. L-Aspartate 4-semialdehyde + Orthophosphate + NADP+ <=> 4-Phospho-L-aspartate + NADPH + H+ (R02291, EC 1.2.1.11). Catalysed by aspartate-semialdehyde dehydrogenase: BcFMB_03410.
3) L-Aspartate 4-semialdehyde <=> L-Homoserine. L-Homoserine + NAD+ <=> L-Aspartate 4-semialdehyde + NADH + H+ (R01773, EC 1.1.1.3). Catalysed by homoserine dehydrogenase: BcFMB_01245. Alternatively: L-Homoserine + NADP+ <=> L-Aspartate 4-semialdehyde + NADPH + H+ (R01775, EC 1.1.1.3). Catalysed by homoserine dehydrogenase: BcFMB_01245.
4) L-Homoserine <=> O-Succinyl-L-homoserine. Succinyl-CoA + L-Homoserine <=> CoA + O-Succinyl-L-homoserine (R01777, EC 2.3.1.46). Catalysed by homoserine O-succinyltransferase/O-acetyltransferase: BcFMB_01350.
5) O-Succinyl-L-homoserine => L-Cystathionine. O-Succinyl-L-homoserine + L-Cysteine <=> L-Cystathionine + Succinate (R03260, EC 2.5.1.48). Catalysed by cystathionine gamma-synthase: BcFMB_05195.
6) From the product of step 3: L-Homoserine => O-Phospho-L-homoserine. ATP + L-Homoserine <=> ADP + O-Phospho-L-homoserine (R01771, EC 2.7.1.39). Catalysed by homoserine kinase: BcFMB_01240.
7) O-Phospho-L-homoserine => L-Cystathionine. Reaction R13363. No gene is listed for this step.
8) L-Cystathionine => L-Homocysteine. L-Cystathionine + H2O <=> L-Homocysteine + Ammonia + Pyruvate (R01286, EC 4.4.1.13). Catalysed by cysteine-S-conjugate beta-lyase: BcFMB_06585, BcFMB_08315.
9) L-Homocysteine => L-Methionine. 5-Methyltetrahydropteroyltri-L-glutamate + L-Homocysteine <=> Tetrahydropteroyltri-L-glutamate + L-Methionine (R04405, EC 2.1.1.14). Catalysed by 5-methyltetrahydropteroyltriglutamate--homocysteine methyltransferase: BcFMB_06900.

Reaction sequence 2 (genes listed for only part of it)
1) L-Methionine => S-Adenosyl-L-methionine. Orthophosphate + Diphosphate + S-Adenosyl-L-methionine <=> ATP + L-Methionine + H2O (R00177, EC 2.5.1.6). Catalysed by S-adenosylmethionine synthetase: BcFMB_05555.
2) S-Adenosyl-L-methionine => S-Adenosyl-L-homocysteine. Reaction R10404. No gene is listed for this step.
3) S-Adenosyl-L-homocysteine => S-Ribosyl-L-homocysteine. S-Adenosyl-L-homocysteine + H2O <=> S-Ribosyl-L-homocysteine + Adenine (R00194, EC 3.2.2.9). Catalysed by adenosylhomocysteine nucleosidase: BcFMB_04095.
4) S-Ribosyl-L-homocysteine => L-Homocysteine. S-Ribosyl-L-homocysteine <=> (S)-4,5-Dihydroxypentane-2,3-dione + L-Homocysteine (R01291, EC 4.4.1.21). Catalysed by S-ribosylhomocysteine lyase: BcFMB_05290.
5) L-Homocysteine => L-Cystathionine. Reaction R10305. No gene is listed for this step.
6) L-Cystathionine <=> L-Cysteine. Reaction R01001. No gene is listed for this step.

Further reactions
  S-Adenosylmethioninamine => 5'-Methylthioadenosine. S-Adenosylmethioninamine + Putrescine <=> 5'-Methylthioadenosine + Spermidine (R01920, EC 2.5.1.16). Catalysed by spermidine synthase: BcFMB_08855.
  5'-Methylthioadenosine => 5-Methylthio-D-ribose. 5'-Methylthioadenosine + H2O <=> Adenine + 5-Methylthio-D-ribose (R01401, EC 3.2.2.9). Catalysed by adenosylhomocysteine nucleosidase: BcFMB_04095.
  5'-Methylthioadenosine => S-Methyl-5-thio-D-ribose 1-phosphate. 5'-Methylthioadenosine + Orthophosphate <=> Adenine + S-Methyl-5-thio-D-ribose 1-phosphate (R01402, EC 2.4.2.28). Catalysed by purine-nucleoside/S-methyl-5'-thioadenosine phosphorylase / adenosine deaminase: BcFMB_04050.
  4-Methylthio-2-oxobutanoic acid <=> L-Methionine. L-Glutamine + 4-Methylthio-2-oxobutanoic acid <=> 2-Oxoglutaramate + L-Methionine (R12507, EC 2.6.1.117). Catalysed by L-glutamine---4-(methylsulfanyl)-2-oxobutanoate aminotransferase: BcFMB_00475.
  L-Serine + L-Homocysteine => L-Cystathionine. L-Serine + L-Homocysteine <=> L-Cystathionine + H2O (R01290, EC 4.2.1.22). Catalysed by cystathionine beta-synthase: BcFMB_05190.
  Methanethiol => L-Methionine. O-Acetyl-L-homoserine + Methanethiol <=> L-Methionine + Acetate (R00651, EC 2.5.1.49). Catalysed by O-acetylhomoserine (thiol)-lyase: BcFMB_08265, BcFMB_04950.
  L-Homoserine => O-Acetyl-L-homoserine. Acetyl-CoA + L-Homoserine <=> CoA + O-Acetyl-L-homoserine (R01776, EC 2.3.1.31). Catalysed by homoserine O-succinyltransferase/O-acetyltransferase: BcFMB_01350.
  O-Acetyl-L-homoserine => L-Homocysteine. O-Acetyl-L-homoserine + Hydrogen sulfide <=> L-Homocysteine + Acetate (R01287, EC 2.5.1.49). Catalysed by O-acetylhomoserine (thiol)-lyase: BcFMB_08265, BcFMB_04950.
  O-Acetyl-L-homoserine => L-Homocysteine. O-Acetyl-L-homoserine + Thiosulfate + Thioredoxin + H+ <=> L-Homocysteine + Sulfite + Thioredoxin disulfide + Acetate (R02026). Catalysed by cystathionine gamma-synthase: BcFMB_05195; O-acetylhomoserine (thiol)-lyase: BcFMB_08265, BcFMB_04950.
  O-Acetyl-L-homoserine => L-Cystathionine. O-Acetyl-L-homoserine + L-Cysteine <=> L-Cystathionine + Acetate (R03217, EC 2.5.1.48). Catalysed by cystathionine gamma-synthase: BcFMB_05195.
  O-Succinyl-L-homoserine => 2-Oxobutanoate. O-Succinyl-L-homoserine + H2O <=> 2-Oxobutanoate + Succinate + Ammonia (R00999, EC 2.5.1.48). Catalysed by cystathionine gamma-synthase: BcFMB_05195.
  2-Oxobutanoate <=> (S)-2-Aminobutanoate. (S)-2-Aminobutanoate + 2-Oxoglutarate <=> 2-Oxobutanoate + L-Glutamate (R10991, EC 2.6.1.42). Catalysed by branched-chain amino acid aminotransferase: BcFMB_06840.
  (S)-2-Aminobutanoate => gamma-L-Glutamyl-L-2-aminobutyrate. ATP + L-Glutamate + (S)-2-Aminobutanoate <=> ADP + Orthophosphate + gamma-L-Glutamyl-L-2-aminobutyrate (R10993, EC 6.3.2.2). Catalysed by glutamate---cysteine ligase: BcFMB_00680.
  O-Succinyl-L-homoserine => L-Homocysteine. O-Succinyl-L-homoserine + Hydrogen sulfide <=> L-Homocysteine + Succinate (R01288, EC 2.5.1.48). Catalysed by cystathionine gamma-synthase: BcFMB_05195.
  L-Cysteine <=> Pyruvate. L-Cysteine + H2O <=> Hydrogen sulfide + Pyruvate + Ammonia (R00782, EC 4.4.1.13). Catalysed by cysteine-S-conjugate beta-lyase: BcFMB_06585, BcFMB_08315.
  3-Sulfino-L-alanine => 3-Sulfinylpyruvate. 3-Sulfino-L-alanine + 2-Oxoglutarate <=> 3-Sulfinylpyruvate + L-Glutamate (R02619, EC 2.6.1.1). Catalysed by aspartate aminotransferase: BcFMB_03900; aspartate aminotransferase: BcFMB_03610.
  Mercaptopyruvate => 3-Mercaptolactate. 3-Mercaptolactate + NAD+ <=> Mercaptopyruvate + NADH + H+ (R03104, EC 1.1.1.27). Catalysed by L-lactate dehydrogenase: BcFMB_03985, BcFMB_00200.
  L-Cysteine <=> Mercaptopyruvate. L-Cysteine + 2-Oxoglutarate <=> Mercaptopyruvate + Glutamate (R00896, EC 2.6.1.1). Catalysed by aspartate aminotransferase: BcFMB_03900; aspartate aminotransferase: BcFMB_03610.
  L-Cysteate <=> 3-Sulfopyruvate. L-Cysteate + 2-Oxoglutarate <=> 3-Sulfopyruvate + L-Glutamate (R02433, EC 2.6.1.1). Catalysed by aspartate aminotransferase: BcFMB_03900; aspartate aminotransferase: BcFMB_03610.
  L-Cystine => Thiocysteine. L-Cystine + H2O <=> Pyruvate + Ammonia + Thiocysteine (R02408, EC 4.4.1.13). Catalysed by cysteine-S-conjugate beta-lyase: BcFMB_06585, BcFMB_08315.
  L-Serine => Dehydroalanine. L-Serine <=> Dehydroalanine + H2O (R00590, EC 4.3.1.17). Catalysed by L-serine dehydratase: BcFMB_08010.
  O-Phospho-L-serine <=> 3-Phosphonooxypyruvate. O-Phospho-L-serine + 2-Oxoglutarate <=> 3-Phosphonooxypyruvate + L-Glutamate (R04173, EC 2.6.1.52). Catalysed by phosphoserine aminotransferase: BcFMB_04750.
  3-Phosphonooxypyruvate <=> 3-Phospho-D-glycerate. 3-Phospho-D-glycerate + NAD+ <=> 3-Phosphonooxypyruvate + NADH + H+ (R01513, EC 1.1.1.95). Catalysed by D-3-phosphoglycerate dehydrogenase / 2-oxoglutarate reductase: BcFMB_00170.

The pathway described above: Cysteine and methionine metabolism - Bifidobacterium choerinum
KEGG pathway bcho00270
Class: Metabolism > Amino acid metabolism
